Regulon: FUS3 targets
Species: Arabidopsis thaliana
Database: PlantRegMap
Transcription factor gene: AT3G26790

Targets from ChIP-seq or literature (15):
RAB18, GA3OX1, MYB13, GEA6, ABI3, CRC, MYBR1, AT1G62290, FUS3, SESA3, TTG1, EM1, SDH2-3, M17, GA3OX2
